One subsystem of EMBL GEMs Sideroxydans lithotrophicus ES 1, a genome-scale metabolic model of Sideroxydans lithotrophicus ES 1: 38 reactions and 27 genes.
The model file names no subsystems; reactions are grouped by the subsystem or pathway that their identifiers have in BiGG, VMH, KEGG or MetaCyc, so a group may be only a fragment of its pathway.

1. L arabinitol transport via passive diffusion
   L Arabinitol [extracellular space] <=> L Arabinitol [cytosol]

2. L-arabinose transport via proton symport
   L-Arabinose [extracellular space] + H+ [extracellular space] <=> L-Arabinose [cytosol] + H+ [cytosol]

3. Calcium transport inout via proton antiporter
   Calcium [cytosol] + H+ [extracellular space] <=> H+ [cytosol] + Calcium [extracellular space]
   Genes: WP_013030649.1

4. Cadminum transport out via antiport
   Cadmium [cytosol] + H+ [extracellular space] + Potassium [extracellular space] => H+ [cytosol] + Potassium [cytosol] + Cadmium [extracellular space]
   Genes: WP_013029467.1

5. Citrate transport in via Mn complex
   Citrate [extracellular space] + H+ [extracellular space] + Mn2+ [extracellular space] => Citrate [cytosol] + H+ [cytosol] + Mn2+ [cytosol]

6. Dipeptide transport via ABC system  cgly
   ATP [cytosol] + H2O [cytosol] + Cys-Gly [extracellular space] => ADP [cytosol] + Cys-Gly [cytosol] + H+ [cytosol] + Phosphate [cytosol]

7. D-serine transport via proton symport
   H+ [extracellular space] + D-Serine [extracellular space] <=> H+ [cytosol] + D-Serine [cytosol]

8. Iron (II) transport via ABC system
   ATP [cytosol] + H2O [cytosol] + Fe2+ [extracellular space] => ADP [cytosol] + Fe2+ [cytosol] + H+ [cytosol] + Phosphate [cytosol]
   Genes: WP_013029143.1 or WP_013029556.1

9. D-fructose transport via PEP:Pyr PTS
   Phosphoenolpyruvate [cytosol] + D-Fructose [extracellular space] => D-Fructose 1-phosphate [cytosol] + Pyruvate [cytosol]
   Genes: WP_013028245.1 and WP_013028246.1 and WP_013028574.1

10. D-fructose transport in via proton symport (periplasm)
   D-Fructose [periplasm] + H+ [periplasm] => D-Fructose [cytosol] + H+ [cytosol]

11. D galactose transport in via proton symport
   D-Galactose [extracellular space] + H+ [extracellular space] => D-Galactose [cytosol] + H+ [cytosol]

12. D-galacturonate transport via proton symport, reversible
   D-Galacturonate [extracellular space] + H+ [extracellular space] <=> D-Galacturonate [cytosol] + H+ [cytosol]
   Genes: WP_013029387.1

13. D-glucuronate transport via proton symport, reversible
   D-Glucuronate [extracellular space] + H+ [extracellular space] <=> D-Glucuronate [cytosol] + H+ [cytosol]
   Genes: WP_013029387.1

14. Hexadecanoate transport via proton symport
   H+ [extracellular space] + Hexadecanoate (n-C16:0) [extracellular space] => H+ [cytosol] + Hexadecanoate (n-C16:0) [cytosol]
   Genes: WP_013029984.1

15. Hexadecanoate transport via proton symport
   H+ [periplasm] + Hexadecanoate (n-C16:0) [periplasm] => H+ [cytosol] + Hexadecanoate (n-C16:0) [cytosol]
   Genes: WP_013029889.1 or WP_013029984.1

16. Indoleacetaldehyde transport  extracellular
   Indole 3 acetaldehyde [cytosol] <=> Indole 3 acetaldehyde [extracellular space]

17. Maltose transport via ABC system, EC 3.6.3.19
   ATP [cytosol] + H2O [cytosol] + Maltose [extracellular space] => ADP [cytosol] + H+ [cytosol] + Maltose [cytosol] + Phosphate [cytosol]

18. MAN1P transport inout via proton symport
   H+ [extracellular space] + D-Mannose 1-phosphate [extracellular space] <=> H+ [cytosol] + D-Mannose 1-phosphate [cytosol]

19. Magnesium transport in/out via permease (no H+)
   Magnesium [extracellular space] => Magnesium [cytosol]
   Genes: WP_013028619.1

20. Nickel transport via ABC system, EC 3.6.3.24
   ATP [cytosol] + H2O [cytosol] + Nickel [extracellular space] => ADP [cytosol] + H+ [cytosol] + Nickel [cytosol] + Phosphate [cytosol]
   Genes: WP_013030542.1

21. Nitrite transport in via proton symport, reversible
   H+ [extracellular space] + Nitrite [extracellular space] <=> H+ [cytosol] + Nitrite [cytosol]

22. Octadecanoate transport via proton symport
   H+ [extracellular space] + Octadecanoate (n-C18:0) [extracellular space] => H+ [cytosol] + Octadecanoate (n-C18:0) [cytosol]
   Genes: WP_013029984.1

23. Octadecanoate transport via proton symport
   H+ [periplasm] + Octadecanoate (n-C18:0) [periplasm] => H+ [cytosol] + Octadecanoate (n-C18:0) [cytosol]
   Genes: WP_013030175.1

24. Octadecenoate transport via proton symport
   H+ [periplasm] + Octadecenoate (n-C18:1) [periplasm] => H+ [cytosol] + Octadecenoate (n-C18:1) [cytosol]
   Genes: WP_013030175.1

25. PACt2r
   H+ [extracellular space] + Phenylacetic acid [extracellular space] <=> H+ [cytosol] + Phenylacetic acid [cytosol]

26. Phosphate transport via ABC system, EC 3.6.3.27
   ATP [cytosol] + H2O [cytosol] + Phosphate [extracellular space] => ADP [cytosol] + H+ [cytosol] + 2 Phosphate [cytosol]
   Genes: WP_013029200.1 and WP_013029201.1 and WP_013029202.1 and WP_013029203.1

27. Ferredoxin:NAD oxidoreductase ( 2 protons traslocation)
   3 H+ [cytosol] + NAD+ [cytosol] + Ferredoxin (reduced form 4:2) [cytosol] => NADH [cytosol] + 2 H+ [extracellular space] + Ferredoxin (oxidized form 4:2) [cytosol]
   Genes: WP_013028996.1 and WP_013028997.1 and WP_013028998.1 and WP_013030515.1 and WP_013030605.1 and WP_013030610.1

28. SKMt2
   H+ [extracellular space] + Shikimate [extracellular space] <=> H+ [cytosol] + Shikimate [cytosol]
   Genes: WP_013029516.1

29. Sulfate transport in via proton symport
   H+ [extracellular space] + Sulfate [extracellular space] => H+ [cytosol] + Sulfate [cytosol]
   Genes: WP_013029839.1

30. Sulfur diffusion
   Sulfur [extracellular space] <=> Sulfur [cytosol]
   Genes: none (spontaneous)

31. Sulfate transport via ABC system, EC 3.6.3.25
   ATP [cytosol] + H2O [cytosol] + Sulfate [extracellular space] => ADP [cytosol] + H+ [cytosol] + Phosphate [cytosol] + Sulfate [cytosol]
   Genes: WP_013029839.1

32. Thymine transport inout via proton symport
   H+ [extracellular space] + Thymine [extracellular space] <=> H+ [cytosol] + Thymine [cytosol]

33. Thiosulfate transport via ABC system, EC 3.6.3.25
   ATP [cytosol] + H2O [cytosol] + Thiosulfate [extracellular space] => ADP [cytosol] + H+ [cytosol] + Phosphate [cytosol] + Thiosulfate [cytosol]
   Genes: WP_013029839.1

34. Tetradecanoate transport via proton symport
   H+ [extracellular space] + Tetradecanoate (n-C14:0) [extracellular space] => H+ [cytosol] + Tetradecanoate (n-C14:0) [cytosol]
   Genes: WP_013029984.1

35. Copper transport via ABC system, EC 3.6.3.4
   ATP [cytosol] + H2O [cytosol] + Cu2+ [extracellular space] => ADP [cytosol] + Cu2+ [cytosol] + H+ [cytosol] + Phosphate [cytosol]

36. Copper export via ATPase, EC 3.6.3.4
   ATP [cytosol] + Cu2+ [cytosol] + H2O [cytosol] => ADP [cytosol] + H+ [cytosol] + Phosphate [cytosol] + Cu2+ [extracellular space]
   Genes: WP_013029609.1 or WP_013029995.1

37. Zinc transport out via antiport
   Zinc [cytosol] + H+ [extracellular space] + Potassium [extracellular space] => H+ [cytosol] + Potassium [cytosol] + Zinc [extracellular space]
   Genes: WP_013029467.1

38. Zinc transport via ABC system, EC 3.6.3.5
   ATP [cytosol] + H2O [cytosol] + Zinc [extracellular space] => ADP [cytosol] + H+ [cytosol] + Phosphate [cytosol] + Zinc [cytosol]

Subsystem: Transport